MapMan bin: Amino acid metabolism > biosynthesis > aspartate family > aspartate-derived amino acids > methionine > salvage pathway > methylthioribose-1-phosphate isomerase (MTI)
Species: Solanum tuberosum
Database: MapMan bin assignment (PLAZA 5.0)
Identifier: 4.1.2.2.6.4.3
Parent bin: Amino acid metabolism > biosynthesis > aspartate family > aspartate-derived amino acids > methionine > salvage pathway

Genes assigned to this bin (1):
- LOC102596204 (methylthioribose-1-phosphate isomerase)
